Transport, Outer Membrane Porin in Sulfuricella denitrificans skB26
Subsystem of EMBL GEMs Sulfuricella denitrificans skB26, a genome-scale metabolic model of Sulfuricella denitrificans skB26. It holds 58 reactions and 4 genes.
The model file names no subsystems; reactions are grouped by the subsystem or pathway that their identifiers have in BiGG, VMH, KEGG or MetaCyc, so a group may be only a fragment of its pathway.

1. D Glycerate 2 phosphate transport via diffusion extracellular to periplasm (2PGtex)
   D-Glycerate 2-phosphate [extracellular space] ⇌ D-Glycerate 2-phosphate [periplasm]
   Genes: WP_009206125.1

2. 3 Phospho D glycerate transport via diffusion extracellular to periplasm (3PGtex)
   3-Phospho-D-glycerate [extracellular space] ⇌ 3-Phospho-D-glycerate [periplasm]
   Genes: WP_009206125.1

3. Cisaconitat transport via diffusion extracellular to periplasm (ACONCtex)
   Cis-Aconitate [extracellular space] ⇌ Cis-Aconitate [periplasm]
   Genes: WP_009206125.1

4. Acetate transport via diffusion (extracellular to periplasm) (ACtex)
   Acetate [extracellular space] ⇌ Acetate [periplasm]
   Genes: WP_009205949.1

5. Arsenite transport via diffusion (extracellular to periplasm) (ASO3tex)
   Arsenite [extracellular space] ⇌ Arsenite [periplasm]

6. L-aspartate transport via diffusion (extracellular to periplasm) (ASPtex)
   L-Aspartate [extracellular space] ⇌ L-Aspartate [periplasm]

7. Butyrate transport via diffusion (extracellular to periplasm) (BUTtex)
   Butyrate (n-C4:0) [extracellular space] ⇌ Butyrate (n-C4:0) [periplasm]
   Genes: WP_009205949.1

8. Calcium (Ca+2) transport via diffusion (extracellular to periplasm) (CA2tex), EC 3.6.3.8
   Calcium [extracellular space] ⇌ Calcium [periplasm]
   Genes: WP_009205949.1

9. Cadmium (Cd+2) transport via diffusion (extracellular to periplasm) (CD2tex)
   Cadmium [extracellular space] ⇌ Cadmium [periplasm]
   Genes: WP_009205949.1

10. Cellobiose transport transport via diffusion extracellular to periplasm (CLBtex)
   Cellobiose [extracellular space] ⇌ Cellobiose [periplasm]
   Genes: WP_009206125.1

11. Cellobiose transport via permease (CLBtpp)
   Cellobiose [periplasm] → Cellobiose [cytosol]

12. Chloride (Cl-1) transport via diffusion (extracellular to periplasm) (CLtex)
   Chloride [extracellular space] ⇌ Chloride [periplasm]
   Genes: WP_009205949.1

13. CO2 transport via diffusion (extracellular to periplasm) (CO2tex)
   CO2 [extracellular space] ⇌ CO2 [periplasm]
   Genes: WP_009205949.1

14. Cobalt (Co+2) transport via diffusion (extracellular to periplasm) (COBALT2tex)
   Co2+ [extracellular space] ⇌ Co2+ [periplasm]
   Genes: WP_009205949.1

15. Copper (Cu+2) transport via diffusion (extracellular to periplasm) (CU2tex)
   Cu2+ [extracellular space] ⇌ Cu2+ [periplasm]
   Genes: WP_009205949.1

16. Copper (Cu+1) transport via diffusion (extracellular to periplasm) (CUtex)
   Cu+ [extracellular space] ⇌ Cu+ [periplasm]
   Genes: WP_009205949.1

17. D-arabinose transport via diffusion (extracellular to periplasm) (DARBtex)
   D Arabinose [extracellular space] ⇌ D Arabinose [periplasm]
   Genes: WP_009206125.1

18. Deoxyribose transport via diffusion extracellular to periplasm (DRIBtex)
   Deoxyribose [extracellular space] ⇌ Deoxyribose [periplasm]
   Genes: WP_009206125.1

19. Ethanol transport via diffusion (extracellular to periplasm) (ETOHtex)
   Ethanol [extracellular space] ⇌ Ethanol [periplasm]
   Genes: WP_009205949.1

20. Iron (II) transport via diffusion (extracellular to periplasm) (FE2tex)
   Fe2+ [extracellular space] ⇌ Fe2+ [periplasm]
   Genes: WP_009205949.1

21. Iron (III) transport via diffusion (extracellular to periplasm) (FE3tex)
   Fe3+ [extracellular space] ⇌ Fe3+ [periplasm]
   Genes: WP_009205949.1

22. Formamide transport via diffusion extracellular to periplasm (FOAMtex)
   Formamide [extracellular space] ⇌ Formamide [periplasm]
   Genes: WP_009206125.1

23. Formate transport via diffusion (extracellular to periplasm) (FORtex)
   Formate [extracellular space] ⇌ Formate [periplasm]
   Genes: WP_009205949.1

24. Glycero-3-phosphoethanolamine transport via diffusion (extracellular to periplasm) (G3PEtex)
   Sn-Glycero-3-phosphoethanolamine [extracellular space] ⇌ Sn-Glycero-3-phosphoethanolamine [periplasm]

25. D-glucuronat transport via diffusion (extracellular to periplasm) (GLCURtex)
   D-Glucuronate [extracellular space] ⇌ D-Glucuronate [periplasm]
   Genes: WP_009205949.1

26. Glycerol transport via diffusion (extracellular to periplasm) (GLYCtex)
   Glycerol [extracellular space] ⇌ Glycerol [periplasm]
   Genes: WP_009205949.1

27. Glutathione transport via diffusion (extracellular to periplasm) (GTHRDtex)
   Reduced glutathione [extracellular space] ⇌ Reduced glutathione [periplasm]

28. H2O transport via diffusion (extracellular to periplasm) (H2Otex)
   H2O [extracellular space] ⇌ H2O [periplasm]
   Genes: WP_009205949.1 or WP_009206186.1 or WP_041673308.1 (can also be spontaneous)

29. Hydrogen transport via diffusion (extracellular to periplasm) (H2tex)
   H2 [extracellular space] ⇌ H2 [periplasm]
   Genes: WP_009205949.1

30. Proton transport via diffusion (extracellular to periplasm) (Htex)
   H+ [extracellular space] ⇌ H+ [periplasm]
   Genes: WP_009205949.1

31. Hexanoate transport via diffusion (extracellular to periplasm) (HXAtex)
   Hexanoate (n-C6:0) [extracellular space] ⇌ Hexanoate (n-C6:0) [periplasm]

32. Hypoxanthine transport via diffusion (extracellular to periplasm) (HYXNtex)
   Hypoxanthine [extracellular space] ⇌ Hypoxanthine [periplasm]
   Genes: WP_009205949.1

33. Citrate transport via diffusion extracellular to periplasm (ICITtex)
   Isocitrate [extracellular space] ⇌ Isocitrate [periplasm]
   Genes: WP_009206125.1

34. L-isoleucine transport via diffusion (extracellular to periplasm) (ILEtex)
   L-Isoleucine [extracellular space] ⇌ L-Isoleucine [periplasm]
   Genes: WP_009205949.1

35. Potassium transport via diffusion (extracellular to periplasm) (Ktex)
   Potassium [extracellular space] ⇌ Potassium [periplasm]
   Genes: WP_009205949.1

36. L-alanyl-L-glutamate transport via diffusion (extracellular to periplasm) (LALALGLUtex)
   L-alanine-L-glutamate [extracellular space] ⇌ L-alanine-L-glutamate [periplasm]

37. L-leucine transport via diffusion (extracellular to periplasm) (LEUtex)
   L-Leucine [extracellular space] ⇌ L-Leucine [periplasm]
   Genes: WP_009205949.1

38. Melibiose transport via diffusion (extracellular to periplasm) (MELIBtex)
   Melibiose [extracellular space] ⇌ Melibiose [periplasm]

39. Methanol transport via diffusion (extracellular to periplasm) (MEOHtex)
   Methanol [extracellular space] ⇌ Methanol [periplasm]
   Genes: WP_009205949.1

40. Magnesium (Mg+2) transport via diffusion (extracellular to periplasm) (MG2tex)
   Magnesium [extracellular space] ⇌ Magnesium [periplasm]
   Genes: WP_009205949.1

41. Manganese (Mn+2) transport via diffusion (extracellular to periplasm) (MNtex)
   Mn2+ [extracellular space] ⇌ Mn2+ [periplasm]
   Genes: WP_009205949.1

42. Molybdate transport via diffusion (extracellular to periplasm) (MOBDtex)
   Molybdate [extracellular space] ⇌ Molybdate [periplasm]
   Genes: WP_009205949.1

43. Sodium transport via diffusion (extracellular to periplasm) (NAtex)
   Sodium [extracellular space] ⇌ Sodium [periplasm]
   Genes: WP_009205949.1

44. Ammonia transport via diffusion (extracellular to periplasm) (NH4tex)
   Ammonium [extracellular space] ⇌ Ammonium [periplasm]
   Genes: WP_009205949.1 (can also be spontaneous)

45. Nickel transport via diffusion (extracellular to periplasm) (NI2tex)
   Nickel [extracellular space] ⇌ Nickel [periplasm]
   Genes: WP_009205949.1

46. Nitrite transport via diffusion (extracellular to periplasm) (NO2tex)
   Nitrite [extracellular space] ⇌ Nitrite [periplasm]
   Genes: WP_009205949.1

47. Nitrate transport via diffusion (extracellular to periplasm) (NO3tex)
   Nitrate [extracellular space] ⇌ Nitrate [periplasm]
   Genes: WP_009205949.1

48. Oxaloacetate transport via diffusion extracellular to periplasm (OAAtex), EC 5.3.2.2
   Oxaloacetate [extracellular space] ⇌ Oxaloacetate [periplasm]
   Genes: WP_009206125.1

49. Phosphate transport via diffusion (extracellular to periplasm) (PItex)
   Phosphate [extracellular space] ⇌ Phosphate [periplasm]
   Genes: WP_009205949.1

50. Propionate transport via diffusion (PPAtex)
   Propionate (n-C3:0) [extracellular space] ⇌ Propionate (n-C3:0) [periplasm]
   Genes: WP_009205949.1

51. L-Prolinylglycine transport via diffusion (extracellular to periplasm) (PROGLYtex)
   L-Prolinylglycine [extracellular space] ⇌ L-Prolinylglycine [periplasm]

52. Pyruvate transport via diffusion (extracellular to periplasm) (PYRtex)
   Pyruvate [extracellular space] ⇌ Pyruvate [periplasm]
   Genes: WP_009205949.1

53. Raffinose transport transport via diffusion extracellular to periplasm (RAFFtex)
   Raffinose [extracellular space] ⇌ Raffinose [periplasm]
   Genes: WP_009206125.1

54. Sulfate transport via diffusion (extracellular to periplasm) (SO4tex)
   Sulfate [extracellular space] ⇌ Sulfate [periplasm]
   Genes: WP_009205949.1

55. Tetrathionate transport via diffusion extracellular to periplasm (TETtex)
   Tetrathionate [extracellular space] ⇌ Tetrathionate [periplasm]
   Genes: WP_009206125.1

56. Thiosulfate transport via diffusion (extracellular to periplasm) (TSULtex)
   Thiosulfate [extracellular space] ⇌ Thiosulfate [periplasm]
   Genes: WP_009205949.1

57. L-valine transport via diffusion (extracellular to periplasm) (VALtex)
   L-Valine [extracellular space] ⇌ L-Valine [periplasm]
   Genes: WP_009205949.1

58. Zinc (Zn+2) transport via diffusion (extracellular to periplasm) (Zn2tex)
   Zinc [extracellular space] ⇌ Zinc [periplasm]
   Genes: WP_009205949.1

Genes: WP_009206125.1, WP_009205949.1, WP_009206186.1, WP_041673308.1